Pathway: Nucleocytoplasmic transport - Polistes canadensis
KEGG pathway pcf03013
Organism: Polistes canadensis (Eukaryotes > Animals > Insects > Hymenoptera)
Projected from a reference pathway through KEGG orthologs, so not all of it need apply to this organism.
Class: Genetic Information Processing > Translation

[Genes]
EF1a-F2 (106787436): elongation factor 1-alpha [K03231]
106790711: elongation factor 1-alpha [K03231]
Ef-1a-f1 (106793211): elongation factor 1-alpha [K03231]
Nmd3 (106785945): 60S ribosomal export protein NMD3 [K07562]
Ran (106789205): GTP-binding nuclear protein Ran [K07936]
Mgtor (106788092): nucleoprotein TPR-like [K09291]
lwr (106790231): SUMO-conjugating enzyme UBC9-B [K10577]
106786522: small ubiquitin-related modifier-like [K12160]
Sumo (106791301): small ubiquitin-related modifier 3 [K12160]
106790325: E3 SUMO-protein ligase RanBP2-like [K12172; EC 2.3.2.-]
Hel25E (106789801): ATP-dependent RNA helicase WM6 [K12812; EC 5.6.2.7]
Acn (106785299): apoptotic chromatin condensation inducer in the nucleus [K12875]
tsu (106785395): RNA-binding protein 8A [K12876]
mago (106787032): protein mago nashi homolog [K12877]
Hpr1 (106788270): THO complex subunit 1 isoform X1 [K12878]
tho2 (106785597): THO complex subunit 2 isoform X1 [K12879]
tex (106787383): THO complex subunit 3 [K12880]
Ref1 (106787919): THO complex subunit 4-like [K12881]
Cbp80 (106792893): nuclear cap-binding protein subunit 1 [K12882]
Cbp20 (106786319): nuclear cap-binding protein subunit 2 isoform X1 [K12883]
106787371: eukaryotic initiation factor 4A-III [K13025; EC 5.6.2.7]
Pnn (106789591): pinin isoform X1 [K13114]
Snup (106784192): snurportin-1 isoform X1 [K13151]
Srrm1 (106783790): serine/arginine repetitive matrix protein 1 isoform X1 [K13171]
thoc5 (106793049): THO complex subunit 5 homolog [K13174]
thoc6 (106786286): THO complex subunit 6 homolog [K13175]
thoc7 (106791985): THO complex subunit 7 homolog isoform X1 [K13176]
Sec13 (106784718): protein SEC13 homolog [K14004]
106788138: nuclear RNA export factor 1-like [K14284]
106790667: nuclear RNA export factor 1-like [K14284]
106790700: nuclear RNA export factor 1-like [K14284]
106791952: nuclear RNA export factor 1-like [K14284]
Nxt1 (106789120): NTF2-related export protein isoform X1 [K14285]
Ranbp21 (106790514): exportin-5 [K14289]
emb (106784782): exportin-1 [K14290]
Phax (106788916): phosphorylated adapter RNA export protein [K14291]
Fs(2)Ket (106790710): importin subunit beta-1 isoform X1 [K14293]
Pym (106790307): partner of Y14 and mago [K14294]
Nup50 (106787990): nuclear pore complex protein Nup50 isoform X1 [K14295]
106788303: nuclear pore complex protein Nup153-like isoform X1 [K14296]
Nup98-96 (106786518): nuclear pore complex protein Nup98-Nup96 [K14297]
Rae1 (106791125): mRNA export factor [K14298]
Nup44A (106786933): nucleoporin seh1-A [K14299]
Nup133 (106788781): nuclear pore complex protein Nup133 [K14300]
Nup107 (106791703): nuclear pore complex protein Nup107 [K14301]
Nup37 (106792565): nucleoporin Nup37 [K14302]
Nup160 (106790302): nuclear pore complex protein Nup160 homolog [K14303]
Nup75 (106788887): nuclear pore complex protein Nup85 [K14304]
106793843: nucleoporin Nup43 [K14305]
Nup62 (106790919): nuclear pore glycoprotein p62 [K14306]
Nup58 (106792025): nucleoporin p58/p45-like isoform X1 [K14307]
Nup54 (106791359): probable nucleoporin Nup54 [K14308]
106786181: nuclear pore complex protein Nup93-like [K14309]
Nup205 (106785133): nuclear pore complex protein Nup205 isoform X1 [K14310]
Nup188 (106784513): nucleoporin NUP188 homolog isoform X1 [K14311]
Nup154 (106786861): nuclear pore complex protein Nup155 isoform X1 [K14312]
106788451: nucleoporin NUP53 [K14313]
Gp210 (106788590): nuclear pore membrane glycoprotein 210 [K14314]
Ndc1 (106792259): nucleoporin NDC1 [K14315]
Nup214 (106789473): nuclear pore complex protein Nup214-like [K14317]
mbo (106785997): nuclear pore complex protein Nup88 isoform X1 [K14318]
RanGAP (106791006): ran GTPase-activating protein 1 [K14319]
106784272: aladin [K14320]
btz (106787198): protein CASC3 isoform X1 [K14323]
Bin1 (106791072): histone deacetylase complex subunit SAP18 [K14324]
106790227: RNA-binding protein with serine-rich domain 1-B-like [K14325]
Upf1 (106790902): regulator of nonsense transcripts 1 homolog [K14326; EC 5.6.2.5, 5.6.2.3]
Upf2 (106791558): regulator of nonsense transcripts 2 [K14327]
Kap-alpha1 (106790843): importin subunit alpha-6/7 [K15042]
Pen (106789368): importin subunit alpha-1/8 [K15043]
Tnpo-SR (106786098): transportin-3 [K15436]
Cse1 (106793582): exportin-2 (importin alpha re-exporter) [K18423]
Ranbp16 (106785888): exportin-7 isoform X1 [K18460]
Dbp80 (106791226): DEAD-box helicase Dbp80 [K18655; EC 5.6.2.7]
Gle1 (106787392): nucleoporin GLE1 [K18723]
Tnpo (106793375): transportin-1 isoform X1 [K18752]
106786626: importin-4-like isoform X1 [K20221]
Karybeta3 (106792339): importin-5 [K20222]
msk (106788559): importin-7 [K20223]
Ipo9 (106787118): importin-9-like isoform X1 [K20224]
Kr-h2 (106791533): transmembrane protein 33 [K20724]
Kap-alpha3 (106783607): importin subunit alpha-4/3 [K23583]
Elys (106787704): protein ELYS [K25129]
Impbeta11 (106785045): importin-11 [K25201]
ebo (106790034): exportin-6 [K25204]
